One subsystem of EMBL GEMs Sphingobium lactosutens DS20, a genome-scale metabolic model of Sphingobium lactosutens DS20: 31 reactions and 20 genes.
The model file names no subsystems; reactions are grouped by the subsystem or pathway that their identifiers have in BiGG, VMH, KEGG or MetaCyc, so a group may be only a fragment of its pathway.

reaction | equation | compartment | EC | gene rule | PMID
Acetaldehyde reversible transport | Acetaldehyde [extracellular space] ⇌ Acetaldehyde [cytosol] | several | - | none (spontaneous) | -
2 oxoglutarate reversible transport via symport | 2-Oxoglutarate [extracellular space] + H+ [extracellular space] ⇌ 2-Oxoglutarate [cytosol] + H+ [cytosol] | several | - | WP_021225570.1 | -
Alanine-Sodium symporter | L-Alanine [extracellular space] + Sodium [extracellular space] → L-Alanine [cytosol] + Sodium [cytosol] | several | - | WP_031297851.1 | -
L arganine reversible transport via proton symport | L-Arginine [extracellular space] + H+ [extracellular space] → L-Arginine [cytosol] + H+ [cytosol] | several | - | WP_021228685.1 | -
ARGtiDF | L-Arginine [extracellular space] ⇌ L-Arginine [cytosol] | several | - | WP_021226213.1 | -
Aspartate transport via proton symport (2 H) | L-Aspartate [extracellular space] + 2 H+ [extracellular space] → L-Aspartate [cytosol] + 2 H+ [cytosol] | several | - | WP_021228744.1 | -
Benzoate transport (diffusion) | Benzoate [extracellular space] ⇌ Benzoate [cytosol] | several | - | none (spontaneous) | -
Choline transport via proton symport | Choline [extracellular space] + H+ [extracellular space] ⇌ Choline [cytosol] + H+ [cytosol] | several | - | WP_031297785.1 | -
CO2 transporter via diffusion | CO2 [extracellular space] ⇌ CO2 [cytosol] | several | - | none (spontaneous) | -
Deoxycytidine transport in via proton symport | Deoxycytidine [extracellular space] + H+ [extracellular space] → Deoxycytidine [cytosol] + H+ [cytosol] | several | - | WP_021227975.1 | -
L-fucose transport via proton symport | L-Fucose [extracellular space] + H+ [extracellular space] ⇌ L-Fucose [cytosol] + H+ [cytosol] | several | - | WP_021227330.1 | -
Fumarate transport via proton symport (2 H) | Fumarate [extracellular space] + 2 H+ [extracellular space] → Fumarate [cytosol] + 2 H+ [cytosol] | several | - | WP_021228744.1 | -
D-glucose transport in via proton symport | D-Glucose [extracellular space] + H+ [extracellular space] → D-Glucose [cytosol] + H+ [cytosol] | several | - | WP_021226474.1 | -
H2O transport via diffusion | H2O [extracellular space] ⇌ H2O [cytosol] | several | - | none (spontaneous) | -
H2St | Hydrogen sulfide [extracellular space] ⇌ Hydrogen sulfide [cytosol] | several | - | none (spontaneous) | -
Lactose transport via proton symport | H+ [extracellular space] + Lactose [extracellular space] ⇌ H+ [cytosol] + Lactose [cytosol] | several | - | - | -
LYStiDF | L-Lysine [extracellular space] ⇌ L-Lysine [cytosol] | several | - | WP_021226213.1 | -
Malate transport via proton symport (2 H) | 2 H+ [extracellular space] + L-Malate [extracellular space] → 2 H+ [cytosol] + L-Malate [cytosol] | several | - | WP_021228744.1 | -
Melibiose transport in via symport | H+ [extracellular space] + Melibiose [extracellular space] → H+ [cytosol] + Melibiose [cytosol] | several | - | - | -
Sodium proton antiporter  HNA is 11 | Sodium [cytosol] + H+ [extracellular space] → H+ [cytosol] + Sodium [extracellular space] | several | - | WP_021225082.1 or WP_021227225.1 or WP_021228548.1 or WP_021228550.1 or WP_021228552.1 or WP_031299191.1 or WP_040604013.1 | -
Ammonia reversible transport | Ammonium [extracellular space] ⇌ Ammonium [cytosol] | several | - | WP_031297499.1 (can also be spontaneous) | -
NO transport (diffusion) | Nitric oxide [extracellular space] ⇌ Nitric oxide [cytosol] | several | - | - | -
O2 transport  diffusion | O2 [extracellular space] ⇌ O2 [cytosol] | several | - | none (spontaneous) | -
Ornithine transport via diffusion | Ornithine [extracellular space] ⇌ Ornithine [cytosol] | several | - | WP_021226213.1 | -
Pantothenate reversible transport via proton symport | H+ [extracellular space] + (R)-Pantothenate [extracellular space] ⇌ H+ [cytosol] + (R)-Pantothenate [cytosol] | several | - | - | -
L proline reversible transport via proton symport | H+ [extracellular space] + L-Proline [extracellular space] ⇌ H+ [cytosol] + L-Proline [cytosol] | several | - | WP_021226554.1 | -
SO4t4 2 | 2 Sodium [extracellular space] + Sulfate [extracellular space] → 2 Sodium [cytosol] + Sulfate [cytosol] | several | - | WP_021226533.1 | -
Spermidine transport out via proton antiport | Spermidine [cytosol] + H+ [extracellular space] → H+ [cytosol] + Spermidine [extracellular space] | several | - | - | -
Succinate transport via proton symport (2 H) | 2 H+ [extracellular space] + Succinate [extracellular space] → 2 H+ [cytosol] + Succinate [cytosol] | several | - | WP_021228744.1 | -
Succinate transport via proton symport | H+ [extracellular space] + Succinate [extracellular space] ⇌ H+ [cytosol] + Succinate [cytosol] | several | - | WP_021225488.1 | -
Uridine transport in via proton symport | H+ [extracellular space] + Uridine [extracellular space] → H+ [cytosol] + Uridine [cytosol] | several | - | WP_021227975.1 | -

Subsystem: Transport, extracellular